Organism: Gambusia affinis. Proteins placed by automatic annotation (unreviewed entries).

Sub-pathway: (S)-allantoin from urate
Step 1 of 3: factor independent urate hydroxylase (EC 1.7.3.3). Genes: CCH79_00015023 (A0A315URV1)
  urate + O2 + H2O = 5-hydroxyisourate + H2O2 [RHEA:21368]

Pathway: urate degradation (purine metabolism) in Gambusia affinis.
